One subsystem of EMBL GEMs Pseudovibrio hongkongensis UST20140214 015B, a genome-scale metabolic model of Pseudovibrio hongkongensis UST20140214 015B: 27 reactions and 21 genes.
The model file names no subsystems; reactions are grouped by the subsystem or pathway that their identifiers have in BiGG, VMH, KEGG or MetaCyc, so a group may be only a fragment of its pathway.

- H2O + Two disacharide linked murein units, pentapeptide crosslinked tetrapeptide (A2pm->D-ala) (middle of chain) -> Two linked disacharide pentapeptide and tetrapeptide murein units (uncrosslinked, middle of chain) in the periplasm. Murein D,D-endopeptidase (murein5px4p) (periplasm), encoded by WP_082733751.1.
- H2O + Three disacharide linked murein units (tetrapeptide crosslinked tetrapeptide (A2pm->D-ala) & tetrapeptide corsslinked tetrapeptide (A2pm->D-ala)) (middle of chain) -> Three disacharide linked murein units (tetrapeptide crosslinked tetrapeptide (A2pm->D-ala), one uncrosslinked tetrapaptide) (middle of chain) in the periplasm. Murein D,D-endopeptidase (murein4px4px4p) (periplasm), encoded by WP_082733751.1.
- Three disacharide linked murein units (tetrapeptide crosslinked tetrapeptide (A2pm->D-ala), one uncrosslinked tetrapaptide) (middle of chain) -> N-Acetyl-D-glucosamine(anhydrous)N-Acetylmuramyl-tetrapeptide + Two disacharide linked murein units, tetrapeptide corsslinked tetrapeptide (A2pm->D-ala) (middle of chain) in the periplasm. Murein lytic transglycosylase (murein4px4p4p) (periplasm), encoded by WP_068310956.1 or WP_068313303.1 or WP_068315016.1 or WP_082733900.1.
- N-Acetyl-D-glucosamine(anhydrous)N-Acetylmuramyl-tetrapeptide + H2O -> L-alanine-D-glutamate-meso-2,6-diaminoheptanedioate-D-alanine + N-Acetyl-D-glucosamine(anhydrous)N-Acetylmuramic acid in the periplasm. N-Acetyl-D-glucosamine(anhydrous)N-Acetylmuramyl-tetrapeptide amidase (periplasm), encoded by WP_082733914.1.
- ATP [cytosol] + H2O [cytosol] + L-alanine-D-glutamate-meso-2,6-diaminoheptanedioate-D-alanine [periplasm] -> L-alanine-D-glutamate-meso-2,6-diaminoheptanedioate-D-alanine [cytosol] + ADP [cytosol] + H+ [cytosol] + Phosphate [cytosol]. Tetrapeptide (LalaDgluMdapDala) transport via ABC system (periplasm), encoded by WP_068312105.1 and WP_068312108.1 and WP_082733758.1 and WP_082733759.1 and WP_082733760.1.
- L-alanine-D-glutamate-meso-2,6-diaminoheptanedioate-D-alanine + H2O -> L-alanine-D-glutamate-meso-2,6-diaminoheptanedioate + D-Alanine in the cytosol. Tetrapeptide L,D-carboxypeptidase, no gene assigned.
- L-alanine-D-glutamate-meso-2,6-diaminoheptanedioate + ATP + UDP-N-acetylmuramate -> ADP + H+ + Phosphate + UDP-N-acetylmuramoyl-L-alanyl-D-gamma-glutamyl-meso-2,6-diaminopimelate in the cytosol. UDP-N-acetylmuramate:L-alanyl-gamma-D-glutamyl-meso-diaminopimelate ligase, no gene assigned.
- N-Acetyl-D-glucosamine(anhydrous)N-Acetylmuramyl-tetrapeptide [periplasm] + H+ [periplasm] -> N-Acetyl-D-glucosamine(anhydrous)N-Acetylmuramyl-tetrapeptide [cytosol] + H+ [cytosol]. GlcNAc-anhMurNAc tetrapeptide transport in via proton symport (periplasm), no gene assigned.
- N-Acetyl-D-glucosamine(anhydrous)N-Acetylmuramyl-tetrapeptide + H2O -> L-alanine-D-glutamate-meso-2,6-diaminoheptanedioate-D-alanine + N-Acetyl-D-glucosamine(anhydrous)N-Acetylmuramic acid in the cytosol. N-Acetyl-D-glucosamine(anhydrous)N-Acetylmuramyl-tetrapeptide amidase, encoded by WP_068315019.1.
- N-Acetyl-D-glucosamine(anhydrous)N-Acetylmuramic acid + H2O -> N-Acetyl-D-glucosamine + 1,6-anhydrous-N-Acetylmuramate in the cytosol. N-Acetyl-D-glucosamine(anhydrous)N-Acetylmuramyl beta -1,4-N-acetylglucosaminidase, encoded by WP_082733969.1.
- N-Acetyl-D-glucosamine + ATP -> N-Acetyl-D-glucosamine 6-phosphate + ADP + H+ in the cytosol. N-acetylglucosamine kinase (EC 2.7.1.59), encoded by WP_068318666.1.
- 1,6-anhydrous-N-Acetylmuramate + ATP + H2O -> N-acetylmuramate 6-phosphate + ADP + H+ in the cytosol. 1,6-anhydrous-N-Acetylmuramate kinase, encoded by WP_068314215.1.
- N-Acetyl-D-glucosamine(anhydrous)N-Acetylmuramyl-tetrapeptide + H2O -> D-Alanine + N-Acetyl-D-glucosamine(anhydrous)N-Acetylmuramyl-tripeptide in the cytosol. N-Acetyl-D-glucosamine(anhydrous)N-Acetylmuramyl-tetrapeptide L,D-carboxypeptidase, no gene assigned.
- N-Acetyl-D-glucosamine(anhydrous)N-Acetylmuramyl-tripeptide + H2O -> L-alanine-D-glutamate-meso-2,6-diaminoheptanedioate + N-Acetyl-D-glucosamine(anhydrous)N-Acetylmuramic acid in the cytosol. N-Acetyl-D-glucosamine(anhydrous)N-Acetylmuramyl-tripeptide amidase, encoded by WP_068315019.1.
- N-Acetyl-D-glucosamine(anhydrous)N-Acetylmuramyl-tripeptide + H2O -> N-Acetyl-D-glucosamine + 1,6-anhydrous-N-Acetylmuramyl-tripeptide in the cytosol. N-Acetyl-D-glucosamine(anhydrous)N-Acetylmuramyl-tripeptide beta -1,4-N-acetylglucosaminidase, encoded by WP_082733969.1.
- 1,6-anhydrous-N-Acetylmuramyl-tripeptide + H2O -> L-alanine-D-glutamate-meso-2,6-diaminoheptanedioate + 1,6-anhydrous-N-Acetylmuramate in the cytosol. Anhydrous-N-Acetylmuramyl-tripeptide amidase, encoded by WP_068315019.1.
- N-Acetyl-D-glucosamine(anhydrous)N-Acetylmuramyl-tetrapeptide + H2O -> N-Acetyl-D-glucosamine + 1,6-anhydrous-N-Acetylmuramyl-tetrapeptide in the cytosol. N-Acetyl-D-glucosamine(anhydrous)N-Acetylmuramyl-tetrapeptide beta -1,4-N-acetylglucosaminidase, encoded by WP_082733969.1.
- 1,6-anhydrous-N-Acetylmuramyl-tetrapeptide + H2O -> L-alanine-D-glutamate-meso-2,6-diaminoheptanedioate-D-alanine + 1,6-anhydrous-N-Acetylmuramate in the cytosol. Anhydrous-N-Acetylmuramyl-tetrapeptide amidase, encoded by WP_068315019.1.
- H2O + Two disacharide linked murein units, tetrapeptide corsslinked tetrapeptide (A2pm->D-ala) (middle of chain) -> Two linked disacharide tetrapeptide murein units (uncrosslinked, middle of chain) in the periplasm. Murein D,D-endopeptidase (murein4px4p) (periplasm), encoded by WP_082733751.1.
- Two linked disacharide tetrapeptide murein units (uncrosslinked, middle of chain) -> 2 N-Acetyl-D-glucosamine(anhydrous)N-Acetylmuramyl-tetrapeptide in the periplasm. Murein lytic transglycosylase (murein4p4p) (periplasm), encoded by WP_068310956.1 or WP_068313303.1 or WP_068315016.1 or WP_082733900.1.
- H2O + Two disacharide linked murein units, tripeptide crosslinked tripeptide (A2pm->A2pm) (middle of chain) -> Two linked disacharide tripeptide murein units (uncrosslinked, middle of chain) in the periplasm. Murein L,D-endopeptidase (murein3px3p) (periplasm), encoded by WP_068311484.1 or WP_068313097.1 or WP_068316102.1 or WP_068318878.1 or WP_082733972.1 or WP_082734022.1.
- Two linked disacharide tripeptide murein units (uncrosslinked, middle of chain) -> 2 N-Acetyl-D-glucosamine(anhydrous)N-Acetylmuramyl-tripeptide in the periplasm. Murein lytic transglycosylase (murein3p3p) (periplasm), encoded by WP_068310956.1 or WP_068313303.1 or WP_068315016.1 or WP_082733900.1.
- N-Acetyl-D-glucosamine(anhydrous)N-Acetylmuramyl-tripeptide + H2O -> L-alanine-D-glutamate-meso-2,6-diaminoheptanedioate + N-Acetyl-D-glucosamine(anhydrous)N-Acetylmuramic acid in the periplasm. N-Acetyl-D-glucosamine(anhydrous)N-Acetylmuramyl-tripeptide amidase (periplasm), encoded by WP_082733914.1.
- ATP [cytosol] + H2O [cytosol] + L-alanine-D-glutamate-meso-2,6-diaminoheptanedioate [periplasm] -> L-alanine-D-glutamate-meso-2,6-diaminoheptanedioate [cytosol] + ADP [cytosol] + H+ [cytosol] + Phosphate [cytosol]. Tripeptide (LalaDgluMdap) transport via ABC system (periplasm), encoded by WP_068312105.1 and WP_068312108.1 and WP_082733758.1 and WP_082733759.1 and WP_082733760.1.
- N-Acetyl-D-glucosamine(anhydrous)N-Acetylmuramyl-tripeptide [periplasm] + H+ [periplasm] -> N-Acetyl-D-glucosamine(anhydrous)N-Acetylmuramyl-tripeptide [cytosol] + H+ [cytosol]. GlcNAc-anhMurNAc tripeptide transport in via proton symport (periplasm), no gene assigned.
- H2O + Two disacharide linked murein units, pentapeptide corsslinked tripeptide (A2pm->A2pm) (middle of chain) -> Two linked disacharide pentapeptide and tripeptide murein units (uncrosslinked, middle of chain) in the periplasm. Murein L,D-endopeptidase (murein5px3p) (periplasm), encoded by WP_068311484.1 or WP_068313097.1 or WP_068316102.1 or WP_068318878.1 or WP_082733972.1 or WP_082734022.1.
- Two linked disacharide tetrapeptide and tripeptide murein units (uncrosslinked, middle of chain) -> N-Acetyl-D-glucosamine(anhydrous)N-Acetylmuramyl-tripeptide + N-Acetyl-D-glucosamine(anhydrous)N-Acetylmuramyl-tetrapeptide in the periplasm. Murein lytic transglycosylase (murein4p3p) (periplasm), encoded by WP_068310956.1 or WP_068313303.1 or WP_068315016.1 or WP_082733900.1.

Subsystem: Murein Recycling